MapMan bin: Multi-process regulation > SnRK1-kinase regulatory system > SnRK1-interacting factor (FLZ)
Species: Musa acuminata
Database: MapMan bin assignment (PLAZA 5.0)
Identifier: 27.3.3
Parent bin: Multi-process regulation > SnRK1-kinase regulatory system

Genes assigned to this bin (46):
Ma05_g26690, Ma09_g19750, Ma08_g18380, Ma03_g01520, Ma10_g00220, Ma02_g04130, Ma10_g24430, Ma11_g23750, Ma04_g18380, Ma08_g31010, Ma08_g06400, Ma03_g04310, Ma09_g12620, Ma05_g29440, Ma05_g12400, Ma11_g21450, Ma06_g37940, Ma06_g13180, Ma03_g22280, Ma04_g27860, Ma10_g17500, Ma05_g16010, Ma06_g05630, Ma05_g24980, Ma02_g10740,
Ma08_g15480, Ma06_g23630, Ma11_g16620, Ma05_g24460, Ma07_g13160, Ma06_g21690, Ma04_g29170, Ma04_g26570, Ma03_g12340, Ma09_g26150, Ma09_g17470, Ma03_g25330, Ma07_g17170, Ma02_g06500, Ma01_g07650, Ma07_g05750, Ma06_g03720, Ma04_g01760, Ma03_g26680, Ma11_g00170, Ma02_g12200
